Archaella in Petrocella atlantisensis

Genome GCF_900538275.1 (Clostridia); 1 of 14 orthologous groups present.

- AbfR1, Transcriptional regulator of archaellar biosynthesis/biofilm formation AfbR (COG3355): PATL70BA_RS06505 (WP_125136615.1, 183 aa)
Not found in this genome: ArlA (COG1681), ArlJ (COG1955), ArlH (COG2874), ArlD (COG3351), ArlC (COG3352), ArlF (COG3353), ArlG (COG3354), ArnR (COG4742), ArlK (COG6082), ArlX (COG6090), CheF (COG2469), EarA (COG3373), TbsP (COG6084)
